Polypeptide chain elongation in Denitratisoma oestradiolicum

Class: Protein biosynthesis. Proteins placed by automatic annotation (unreviewed entries).

Other members. Genes: efp (DENOEST_1715, A0A6S6XVH2)
